One subsystem of Pseudomonas chlororaphis (jmcamza/biotech-strains-gems), a genome-scale metabolic model of Pseudomonas chlororaphis: 10 reactions and 2 genes.
The model file names no subsystems; reactions are grouped by the subsystem or pathway that their identifiers have in BiGG, VMH, KEGG or MetaCyc, so a group may be only a fragment of its pathway.

1. FASm220
   3 H+ + (S)-Methylmalonyl-CoA + 2 Nicotinamide adenine dinucleotide phosphate - reduced + Arachidic acid → CO2 + Coenzyme A + H2O + 2 Nicotinamide adenine dinucleotide phosphate + Methyl behenic acid  (cytosol)
   Genes: WP_009047932.1

2. FASm240
   3 H+ + (S)-Methylmalonyl-CoA + 2 Nicotinamide adenine dinucleotide phosphate - reduced + Methyl behenic acid → CO2 + Coenzyme A + H2O + 2 Nicotinamide adenine dinucleotide phosphate + Dimethyl lignoceric acid  (cytosol)
   Genes: WP_009047932.1

3. FASm260
   3 H+ + (S)-Methylmalonyl-CoA + 2 Nicotinamide adenine dinucleotide phosphate - reduced + Dimethyl lignoceric acid → CO2 + Coenzyme A + H2O + 2 Nicotinamide adenine dinucleotide phosphate + Tri-methyl hexacosanoate  (cytosol)
   Genes: WP_009047932.1

4. FASm280
   3 H+ + (S)-Methylmalonyl-CoA + 2 Nicotinamide adenine dinucleotide phosphate - reduced + Tri-methyl hexacosanoate → CO2 + Coenzyme A + H2O + 2 Nicotinamide adenine dinucleotide phosphate + Tetra-methyl octacosanoate  (cytosol)
   Genes: WP_009047932.1

5. PDIMAS
   2 H+ + 2 Tetra-methyl octacosanoate + Phthiocerol A → 2 H2O + Phthiocerol dimycocerosate A (Mtb)  (cytosol)
   Genes: WP_038634960.1

6. ARACHTA
   Acyl carrier protein + Arachidyl coenzyme A ⇌ Coenzyme A + Eicosanoyl-ACP (n-C20:0)  (cytosol)

7. PREPTHS
   14 H+ + 2 Malonyl-CoA + 2 (S)-Methylmalonyl-CoA + 10 Nicotinamide adenine dinucleotide phosphate - reduced + Eicosanoyl-ACP (n-C20:0) → 2 CO2 + 4 Coenzyme A + 5 H2O + 10 Nicotinamide adenine dinucleotide phosphate + Phthiocerol precursor bound ACP  (cytosol)

8. PREPHACPH
   H2O + Phthiocerol precursor bound ACP → Acyl carrier protein + H+ + Phthiocerol precursor  (cytosol)

9. PHTHDLS
   H+ + Phthiocerol precursor → CO2 + Phthiodolone  (cytosol)

10. PHTHS
   S-Adenosyl-L-methionine + Nicotinamide adenine dinucleotide phosphate - reduced + Phthiodolone → S-Adenosyl-L-homocysteine + Nicotinamide adenine dinucleotide phosphate + Phthiocerol A  (cytosol)

Subsystem: Membrane Metabolism